MapMan bin: Nucleotide metabolism > deoxynucleotides > salvage pathway > nucleoside diphosphate kinase
Species: Spirodela polyrhiza
Database: MapMan bin assignment (PLAZA 5.0)
Identifier: 6.3.2.4
Parent bin: Nucleotide metabolism > deoxynucleotides > salvage pathway

Genes assigned to this bin (3):
- Spipo14G0027900
- Spipo20G0004100
- Spipo0G0163900
